Organism: Eulacestoma nigropectus. Proteins placed by automatic annotation (unreviewed entries).

Sub-pathway: pyruvate from L-alanine
Step 1 of 1: alanine transaminase (EC 2.6.1.2). Genes: Gpt2 (EULNIG_R03657, A0A7K8DJT8)
  L-alanine + 2-oxoglutarate = pyruvate + L-glutamate [RHEA:19453]

Pathway: L-alanine degradation via transaminase pathway (amino-acid degradation) in Eulacestoma nigropectus.
